A KEGG organism pathway
Organism: Lachnospiraceae bacterium KM106-2 (Prokaryotes > Bacteria > Clostridia > unclassified Lachnospiraceae)
Genes are placed on KEGG's reference pathway by orthology. The organism may not use every step.

Reactions
4-Aminobutanoate <=> Succinate semialdehyde. 4-Aminobutanoate + 2-Oxoglutarate <=> Succinate semialdehyde + L-Glutamate (R01648, EC 2.6.1.19). Catalysed by 4-aminobutyrate aminotransferase: lbkm_0205.
Pyruvate => Acetyl-CoA. Acetyl-CoA + Formate <=> CoA + Pyruvate (R00212, EC 2.3.1.54). Catalysed by formate C-acetyltransferase: lbkm_0192, lbkm_3214.
Pyruvate => (S)-2-Acetolactate. (S)-2-Acetolactate + CO2 <=> 2 Pyruvate (R00226, EC 2.2.1.6). Catalysed by acetolactate synthase I/II/III large subunit: lbkm_1618, lbkm_2680; acetolactate synthase I/III small subunit: lbkm_1617, lbkm_2703.
Pyruvate => Acetyl-CoA. 2 Reduced ferredoxin + Acetyl-CoA + CO2 + 2 H+ <=> 2 Oxidized ferredoxin + Pyruvate + CoA (R01196, EC 1.2.7.1). Catalysed by pyruvate ferredoxin oxidoreductase alpha subunit: lbkm_1376; pyruvate ferredoxin oxidoreductase beta subunit: lbkm_1375; pyruvate ferredoxin oxidoreductase delta subunit: lbkm_1377; pyruvate ferredoxin oxidoreductase gamma subunit: lbkm_1378; pyruvate-ferredoxin/flavodoxin oxidoreductase: lbkm_0302, lbkm_2965.
Butanal => Butanoyl-CoA. Butanal + CoA + NAD+ <=> Butanoyl-CoA + NADH + H+ (R01172, EC 1.2.1.10). Catalysed by acetaldehyde dehydrogenase / alcohol dehydrogenase: lbkm_3312.
Glutaconyl-1-CoA => Crotonoyl-CoA. Glutaconyl-1-CoA <=> Crotonoyl-CoA + CO2 (R03028, EC 1.3.8.6, 7.2.4.5). Catalysed by carboxybiotin decarboxylase: lbkm_0840; glutaconyl-CoA/methylmalonyl-CoA decarboxylase subunit gamma: lbkm_0839.

The pathway described above: Butanoate metabolism - Lachnospiraceae bacterium KM106-2
KEGG pathway lbx00650
Class: Metabolism > Carbohydrate metabolism
